Coenzyme F420 biosynthesis in Geodermatophilus normandii

Class: Cofactor biosynthesis. Proteins placed by automatic annotation (unreviewed entries).

Member: phosphoenolpyruvate guanylyltransferase (EC 2.7.7.105). Genes: fbiD (JD79_02376, A0A317QKA8)
  phosphoenolpyruvate + GTP + H(+) = enolpyruvoyl-2-diphospho-5'-guanosine + diphosphate [RHEA:30519]
